UDP-alpha-D-xylose biosynthesis in Alloyangia pacifica

Class: Nucleotide-sugar biosynthesis. Proteins placed by automatic annotation (unreviewed entries).

Other members. Genes: SAMN04488050_104227 (A0A1I6SAF2)
